Organism: Methanosarcina siciliae T4/M. Proteins placed by automatic annotation (unreviewed entries).

Member: 3-hexulose-6-phosphate synthase (EC 4.1.2.43); 5,6,7,8-tetrahydromethanopterin hydro-lyase (EC 4.2.1.147). Genes: fae-hps (MSSIT_0039, A0A0E3P0E8)
  D-ribulose 5-phosphate + formaldehyde = D-arabino-hex-3-ulose 6-phosphate [RHEA:25201]
  5,6,7,8-tetrahydromethanopterin + formaldehyde = 5,10-methylenetetrahydromethanopterin + H2O [RHEA:24678]

Pathway: D-ribose 5-phosphate biosynthesis (carbohydrate biosynthesis) in Methanosarcina siciliae T4/M.
